# Nucleotide metabolism > purines > salvage pathway > adenine phosphoribosyltransferase

Organism: Oryza brachyantha
Source: MapMan bin assignment (PLAZA 5.0)

Genes assigned to this bin (4):
- LOC102721157 (adenine phosphoribosyltransferase 2-like)
- OB02G31220
- OB07G20530
- OB12G24220

Identifier: 6.1.3.1
Parent bin: Nucleotide metabolism > purines > salvage pathway
